MapMan bin: Cell cycle organisation > mitosis and meiosis > meiotic recombination > meiotic exit > meiotic exit regulator (MS5/TDM1)
Species: Chara braunii
Database: MapMan bin assignment (PLAZA 5.0)
Identifier: 13.3.5.6.1
Parent bin: Cell cycle organisation > mitosis and meiosis > meiotic recombination > meiotic exit

Genes assigned to this bin (1):
- CBR_g46247
